AGORA2 Acinetobacter pittii WC 136: Ascorbate and aldarate metabolism
Organism: Acinetobacter pittii WC 136
5 reactions and 4 genes.

1. L-Arabinonate hydro-lyase (ARABTH), EC 4.2.1.25
   L-Arabinonate <-> 2-Dehydro-3-deoxy-L-pentonate + H2O  (cytosol)
   Genes: Acinetobacter_pittii_WC_136__.RAST.CDS.8
   MetaNetX MNXR7632

2. galactarate dehydratase (GALCTD), EC 4.2.1.42
   D-Galactarate -> 5-Dehydro-4-deoxy-D-glucarate + H2O  (cytosol)
   Genes: Acinetobacter_pittii_WC_136__.RAST.CDS.3308
   MetaNetX MNXR2498

3. 5-Dehydro-4-deoxy-D-glucarate hydro-lyase (decarboxylating), irreversible (D4DGCDi)
   5-Dehydro-4-deoxy-D-glucarate + H+ -> 2,5-Dioxopentanoate + CO2 + H2O  (cytosol)
   Genes: Acinetobacter_pittii_WC_136__.RAST.CDS.3311

4. glucarate dehydratase (GLCRD), EC 4.2.1.40
   D-glucarate(2-) -> 5-Dehydro-4-deoxy-D-glucarate + H2O  (cytosol)
   Genes: Acinetobacter_pittii_WC_136__.RAST.CDS.3310
   MetaNetX MNXR2675

5. D-glucarate hydro-lyase (GLCRHL), EC 4.2.1.40
   D-glucarate(2-) -> 2-Dehydro-3-deoxy-D-glucarate + H2O  (cytosol)
   Genes: Acinetobacter_pittii_WC_136__.RAST.CDS.3310
   MetaNetX MNXR17798

Genes: Acinetobacter_pittii_WC_136__.RAST.CDS.8, Acinetobacter_pittii_WC_136__.RAST.CDS.3311, Acinetobacter_pittii_WC_136__.RAST.CDS.3308, Acinetobacter_pittii_WC_136__.RAST.CDS.3310